Pathway: Other types of O-glycan biosynthesis - Corynebacterium breve
KEGG pathway cbre00514
Organism: Corynebacterium breve (Prokaryotes > Bacteria > Actinomycetota > Corynebacterium)
Genes are placed on KEGG's reference pathway by orthology. The organism may not use every step.
Class: Metabolism > Glycan biosynthesis and metabolism

## Reactions
* Dolichyl phosphate D-mannose + [Protein]-L-serine <=> Dolichyl phosphate + G13027 (R07620, EC 2.4.1.109). Catalysed by dolichyl-phosphate-mannose-protein mannosyltransferase: QP027_03280.
